Organism: Paucilactobacillus oligofermentans DSM 15707 = LMG 22743. Proteins placed by automatic annotation (unreviewed entries).

Sub-pathway: D-ribose 5-phosphate from D-ribulose 5-phosphate (non-oxidative stage)
Step 1 of 1: ribose-5-phosphate isomerase (EC 5.3.1.6). Genes: rpiA (FC70_GL000683, A0A0R1RDM4), rpiA (FC70_GL000855, A0A0R1RPC9)
  aldehydo-D-ribose 5-phosphate = D-ribulose 5-phosphate [RHEA:14657]

Sub-pathway: D-ribulose 5-phosphate from D-glucose 6-phosphate (oxidative stage)
Step 1 of 3: glucose-6-phosphate dehydrogenase (NADP(+)) (EC 1.1.1.49); glucose-6-phosphate dehydrogenase [NAD(P)(+)] (EC 1.1.1.363). Genes: zwf (FC70_GL001071, A0A0R1RMR0)
  D-glucose 6-phosphate + NADP(+) = 6-phospho-D-glucono-1,5-lactone + NADPH + H(+) [RHEA:15841]
Step 3 of 3: phosphogluconate dehydrogenase (NADP(+)-dependent, decarboxylating) (EC 1.1.1.44). Genes: FC70_GL001074 (A0A0R1RN24)
  6-phospho-D-gluconate + NADP(+) = D-ribulose 5-phosphate + CO2 + NADPH [RHEA:10116]

Pathway: pentose phosphate pathway (carbohydrate degradation) in Paucilactobacillus oligofermentans DSM 15707 = LMG 22743.
